# Cobalamin transport and metabolism - Streptomyces griseorubiginosus
KEGG pathway sge04980
Organism: Streptomyces griseorubiginosus (Prokaryotes > Bacteria > Actinomycetota > Streptomyces)
The steps and any description are KEGG's general ones. This genome's genes are matched to them by orthology.
Class: Organismal Systems > Digestive system

[Interactions and regulation (reference wiring, genes placed by orthology)]
  Key: -> activation, -| inhibition, => induced expression, =| repressed expression, --- binding, -+- dissociation, ..> indirect effect, -/- lost interaction, ... state change.
  DWG14_02762 [MMAB] -> Cob(II)alamin (binding/association)
  Cobamide coenzyme -> mutA/mutB_1
  Cobamide coenzyme --- DWG14_01870 [MMAA]/DWG14_02746 [MMAA]
  DWG14_01870 [MMAA]/DWG14_02746 [MMAA] --- mutA/mutB_1

[Genes]
  DWG14_02762: Cob(I)yrinic acid a,c-diamide adenosyltransferase [K00798; EC 2.5.1.17]
  DWG14_01870: putative GTPase [K07588; EC 3.6.5.-]
  DWG14_02746: putative GTPase [K07588; EC 3.6.5.-]
  mutA (DWG14_01868): putative methylmalonyl-CoA mutase small subunit [K01847; EC 5.4.99.2]
  mutB_1 (DWG14_01869): Methylmalonyl-CoA mutase large subunit [K01847; EC 5.4.99.2]
  metH (DWG14_06817): Methionine synthase [K00548; EC 2.1.1.13]
